Peptidoglycan biosynthesis in Candidatus Accumulibacter regalis

Class: Cell wall biogenesis. Proteins placed by automatic annotation (unreviewed entries).

Member: D-alanine--D-alanine ligase (EC 6.3.2.4). Genes: ddl (AW11_02977, A0A011QBD3)
  2 D-alanine + ATP = D-alanyl-D-alanine + ADP + phosphate + H(+) [RHEA:11224]
Member: UDP-N-acetylmuramate dehydrogenase (EC 1.3.1.98). Genes: murB (AW11_00054, A0A011RJ88)
  UDP-N-acetyl-alpha-D-muramate + NADP(+) = UDP-N-acetyl-3-O-(1-carboxyvinyl)-alpha-D-glucosamine + NADPH + H(+) [RHEA:12248]
Member: glutamate racemase (EC 5.1.1.3). Genes: murI (AW11_00843, A0A011P696)
  L-glutamate = D-glutamate [RHEA:12813]
Member: UDP-N-acetylmuramoyl-L-alanine--D-glutamate ligase (EC 6.3.2.9). Genes: murD (AW11_02973, A0A011NV05)
  UDP-N-acetyl-alpha-D-muramoyl-L-alanine + D-glutamate + ATP = UDP-N-acetyl-alpha-D-muramoyl-L-alanyl-D-glutamate + ADP + phosphate + H(+) [RHEA:16429]
Member: UDP-N-acetylglucosamine 1-carboxyvinyltransferase (EC 2.5.1.7). Genes: murA (AW11_03584, A0A011PCD9)
  phosphoenolpyruvate + UDP-N-acetyl-alpha-D-glucosamine = UDP-N-acetyl-3-O-(1-carboxyvinyl)-alpha-D-glucosamine + phosphate [RHEA:18681]
Member: UDP-N-acetylmuramate--L-alanine ligase (EC 6.3.2.8). Genes: murC (AW11_02976, A0A011PG17)
  UDP-N-acetyl-alpha-D-muramate + L-alanine + ATP = UDP-N-acetyl-alpha-D-muramoyl-L-alanine + ADP + phosphate + H(+) [RHEA:23372]
Member: UDP-N-acetylmuramoyl-L-alanyl-D-glutamate--2,6-diaminopimelate ligase (EC 6.3.2.13). Genes: murE (AW11_02970, A0A011QBS4)
  UDP-N-acetyl-alpha-D-muramoyl-L-alanyl-D-glutamate + meso-2,6-diaminopimelate + ATP = UDP-N-acetyl-alpha-D-muramoyl-L-alanyl-gamma-D-glutamyl-meso-2,6-diaminopimelate + ADP + phosphate + H(+) [RHEA:23676]
Member: peptidoglycan glycosyltransferase (EC 2.4.99.28). Genes: mrcA (AW11_03350, A0A011Q9E0), pbpF_2 (AW11_01541, A0A011QKD3), pbpF_1 (AW11_00128, A0A011QPT9), ftsW (AW11_02974, A0A011R5X5), mrdB (AW11_01781, A0A011RCU4)
  [GlcNAc-(1->4)-Mur2Ac(oyl-L-Ala-gamma-D-Glu-L-Lys-D-Ala-D-Ala)](n)-di-trans,octa-cis-undecaprenyl diphosphate + beta-D-GlcNAc-(1->4)-Mur2Ac(oyl-L-Ala-gamma-D-Glu-L-Lys-D-Ala-D-Ala)-di-trans,octa-cis-undecaprenyl diphosphate = [GlcNAc-(1->4)-Mur2Ac(oyl-L-Ala-gamma-D-Glu-L-Lys-D-Ala-D-Ala)](n+1)-di-trans,octa-cis-undecaprenyl diphosphate + di-trans,octa-cis-undecaprenyl diphosphate + H(+) [RHEA:23708]
Member: UDP-N-acetylmuramoyl-tripeptide--D-alanyl-D-alanine ligase (EC 6.3.2.10). Genes: murF (AW11_02971, A0A011PG12)
  D-alanyl-D-alanine + UDP-N-acetyl-alpha-D-muramoyl-L-alanyl-gamma-D-glutamyl-meso-2,6-diaminopimelate + ATP = UDP-N-acetyl-alpha-D-muramoyl-L-alanyl-gamma-D-glutamyl-meso-2,6-diaminopimeloyl-D-alanyl-D-alanine + ADP + phosphate + H(+) [RHEA:28374]
Member: phospho-N-acetylmuramoyl-pentapeptide-transferase (EC 2.7.8.13). Genes: mraY (AW11_02972, A0A011QBC8)
  UDP-N-acetyl-alpha-D-muramoyl-L-alanyl-gamma-D-glutamyl-meso-2,6-diaminopimeloyl-D-alanyl-D-alanine + di-trans,octa-cis-undecaprenyl phosphate = di-trans,octa-cis-undecaprenyl diphospho-N-acetyl-alpha-D-muramoyl-L-alanyl-D-glutamyl-meso-2,6-diaminopimeloyl-D-alanyl-D-alanine + UMP [RHEA:28386]
Member: undecaprenyldiphospho-muramoylpentapeptide beta-N-acetylglucosaminyltransferase (EC 2.4.1.227). Genes: murG (AW11_02975, A0A011QBS9)
  di-trans,octa-cis-undecaprenyl diphospho-N-acetyl-alpha-D-muramoyl-L-alanyl-D-glutamyl-meso-2,6-diaminopimeloyl-D-alanyl-D-alanine + UDP-N-acetyl-alpha-D-glucosamine = di-trans,octa-cis-undecaprenyl diphospho-[N-acetyl-alpha-D-glucosaminyl-(1->4)]-N-acetyl-alpha-D-muramoyl-L-alanyl-D-glutamyl-meso-2,6-diaminopimeloyl-D-alanyl-D-alanine + UDP + H(+) [RHEA:31227]
Other members. Genes: AW11_01713 (A0A011P2J5), dacC (AW11_01778, A0A011PNM9), murJ (AW11_03876, A0A011Q5G1), spoVD (AW11_01782, A0A011QJ76), AW11_01225 (A0A011QL32), AW11_03276 (A0A011R483), penA (AW11_02969, A0A011R5X1)
